MapMan bin: Cell division > cytokinesis > preprophase microtubule organization > regulatory protein (CLASP) of microtubule orientation
Species: Manihot esculenta
Database: MapMan bin assignment (MapMan store resource 540)
Identifier: 13.4.1.4
Parent bin: Cell division > cytokinesis > preprophase microtubule organization

Genes assigned to this bin (2):
- LOC110627302 (CLIP-associated protein)
- LOC110629117 (CLIP-associated protein)
